beta-Alanine metabolism - Clavibacter phaseoli
KEGG pathway cpha00410
Organism: Clavibacter phaseoli (Prokaryotes > Bacteria > Actinomycetota > Clavibacter)
The steps and any description are KEGG's general ones. This genome's genes are matched to them by orthology.
Class: Metabolism > Metabolism of other amino acids

[Reactions]
Propanoyl-CoA <=> Propenoyl-CoA. Propanoyl-CoA + Oxygen <=> Propenoyl-CoA + Hydrogen peroxide (R12356, EC 1.3.3.6). Catalysed by acyl-CoA oxidase: FGI33_09285.
3-Oxopropanoate => Acetyl-CoA. 3-Oxopropanoate + CoA + NAD+ <=> Acetyl-CoA + CO2 + NADH + H+ (R00705, EC 1.2.1.18, 1.2.1.27). Catalysed by malonate-semialdehyde dehydrogenase (acetylating) / methylmalonate-semialdehyde dehydrogenase: FGI33_09485.
3-Oxopropanoate => Acetyl-CoA. 3-Oxopropanoate + CoA + NADP+ <=> Acetyl-CoA + CO2 + NADPH + H+ (R00706, EC 1.2.1.18). Catalysed by malonate-semialdehyde dehydrogenase (acetylating) / methylmalonate-semialdehyde dehydrogenase: FGI33_09485.
beta-Alanine <=> 3-Oxopropanoate. beta-Alanine + 2-Oxoglutarate <=> 3-Oxopropanoate + L-Glutamate (R00908, EC 2.6.1.19). Catalysed by 4-aminobutyrate aminotransferase / (S)-3-amino-2-methylpropionate transaminase / 5-aminovalerate transaminase: gabT (FGI33_02290).
beta-Alanine => Pantothenate. ATP + (R)-Pantoate + beta-Alanine <=> AMP + Diphosphate + Pantothenate (R02473, EC 6.3.2.1). Catalysed by pantoate--beta-alanine ligase: FGI33_09065.
L-Aspartate => beta-Alanine. L-Aspartate <=> beta-Alanine + CO2 (R00489, EC 4.1.1.11). Catalysed by aspartate 1-decarboxylase: FGI33_10715.
3-Aminopropanal => beta-Alanine. 3-Aminopropanal + NAD+ + H2O <=> beta-Alanine + NADH + H+ (R00904, EC 1.2.1.3). Catalysed by aldehyde dehydrogenase (NAD+): FGI33_12100.
4-Aminobutyraldehyde => 4-Aminobutanoate. 4-Aminobutyraldehyde + NAD+ + H2O <=> 4-Aminobutanoate + NADH + H+ (R02549, EC 1.2.1.3). Catalysed by aldehyde dehydrogenase (NAD+): FGI33_12100.
